UDP-alpha-D-xylose biosynthesis in Naganishia liquefaciens

Class: Nucleotide-sugar biosynthesis. Proteins placed by automatic annotation (unreviewed entries).

Sub-pathway: UDP-alpha-D-xylose from UDP-alpha-D-glucuronate
Step 1 of 1: UDP-glucuronate decarboxylase (EC 4.1.1.35). Genes: NliqN6_0749 (A0A8H3TNH5)
  UDP-alpha-D-glucuronate + H(+) = UDP-alpha-D-xylose + CO2 [RHEA:23916]
